L-arginine biosynthesis in Vibrio furnissii

Class: Amino-acid biosynthesis. Proteins placed by automatic annotation (unreviewed entries).

Sub-pathway: L-ornithine from N(2)-acetyl-L-ornithine (linear)
Step 1 of 1: acetylornithine deacetylase (EC 3.5.1.16). Genes: argE (AMR76_08240, A0A0Q2R2U9)
  N(2)-acetyl-L-ornithine + H2O = L-ornithine + acetate [RHEA:15941]

Sub-pathway: N(2)-acetyl-L-ornithine from L-glutamate
Step 1 of 4: amino-acid N-acetyltransferase (EC 2.3.1.1). Genes: argA (AMR76_09675, A0A0Q2R240)
  L-glutamate + acetyl-CoA = N-acetyl-L-glutamate + CoA + H(+) [RHEA:24292]
Step 2 of 4: acetylglutamate kinase (EC 2.7.2.8). Genes: argB (AMR76_08230, A0A0Q2SG10)
  N-acetyl-L-glutamate + ATP = N-acetyl-L-glutamyl 5-phosphate + ADP [RHEA:14629]
Step 3 of 4: N-acetyl-gamma-glutamyl-phosphate reductase (EC 1.2.1.38). Genes: argC (AMR76_08235, A0A0Q2Y1H6)
  N-acetyl-L-glutamate 5-semialdehyde + phosphate + NADP(+) = N-acetyl-L-glutamyl 5-phosphate + NADPH + H(+) [RHEA:21588]
Step 4 of 4: acetylornithine transaminase (EC 2.6.1.11). Genes: argD (AMR76_08125, A0A0Q2RR07), argD (AMR76_05780, A0A0Q2Y3J5)
  N(2)-acetyl-L-ornithine + 2-oxoglutarate = N-acetyl-L-glutamate 5-semialdehyde + L-glutamate [RHEA:18049]

Sub-pathway: carbamoyl phosphate from bicarbonate
Step 1 of 1: carbamoyl-phosphate synthase (glutamine-hydrolyzing) (EC 6.3.5.5). Genes: carA (AMR76_09245, A0A0Q2MDU0)
  hydrogencarbonate + L-glutamine + 2 ATP + H2O = carbamoyl phosphate + L-glutamate + 2 ADP + phosphate + 2 H(+) [RHEA:18633]
  L-glutamine + H2O = L-glutamate + NH4(+) [RHEA:15889]
Step 1 of 1: carbamoyl-phosphate synthase (glutamine-hydrolyzing) (EC 6.3.5.5); carbamoyl-phosphate synthase (ammonia) (EC 6.3.4.16). Genes: carB (AMR76_09250, A0A0Q2MEP7)
  hydrogencarbonate + L-glutamine + 2 ATP + H2O = carbamoyl phosphate + L-glutamate + 2 ADP + phosphate + 2 H(+) [RHEA:18633]
  hydrogencarbonate + NH4(+) + 2 ATP = carbamoyl phosphate + 2 ADP + phosphate + 2 H(+) [RHEA:18029]

Sub-pathway: L-arginine from L-ornithine and carbamoyl phosphate
Step 2 of 3: argininosuccinate synthase (EC 6.3.4.5). Genes: argG (AMR76_08225, A0A0Q2MFN6)
  L-citrulline + L-aspartate + ATP = 2-(N(omega)-L-arginino)succinate + AMP + diphosphate + H(+) [RHEA:10932]
Step 3 of 3: argininosuccinate lyase (EC 4.3.2.1). Genes: argH (AMR76_08220, A0A0Q2MEU5)
  2-(N(omega)-L-arginino)succinate = fumarate + L-arginine [RHEA:24020]

Not placed at a step:
Other members. Genes: argR (AMR76_19475, A0A0Q2SA15), argR (AMR76_08525, A0A0Q2Y1M0)
